Guanine degradation in Colletotrichum gloeosporioides

Class: Purine metabolism. Proteins placed by automatic annotation (unreviewed entries).

Sub-pathway: xanthine from guanine
Step 1 of 1: guanine deaminase (EC 3.5.4.3). Genes: GCG54_00006951 (A0A8H4CQR2), GCG54_00015481 (A0A8H4FF61)
  guanine + H2O + H(+) = xanthine + NH4(+) [RHEA:14665]
